A KEGG organism pathway
Organism: Pseudoalteromonas translucida KMM 520 (Prokaryotes > Bacteria > other Gammaproteobacteria > Pseudoalteromonas)
The steps and any description are KEGG's general ones. This genome's genes are matched to them by orthology.

[Reaction sequence 1]
(1) L-Aspartate => Iminoaspartate. L-Aspartate + Oxygen <=> Iminoaspartate + Hydrogen peroxide (R00481, EC 1.4.3.16). Catalysed by L-aspartate oxidase: nadB (PTRA_a0822).
(2) Iminoaspartate => Quinolinate. Quinolinate + 2 H2O + Orthophosphate <=> Iminoaspartate + Glycerone phosphate (R04292, EC 2.5.1.72). Catalysed by quinolinate synthase: nadA (PTRA_a2304).
(3) Quinolinate => Nicotinate D-ribonucleotide. Nicotinate D-ribonucleotide + Diphosphate + CO2 <=> Quinolinate + 5-Phospho-alpha-D-ribose 1-diphosphate (R03348, EC 2.4.2.19). Catalysed by nicotinate-nucleotide pyrophosphorylase (carboxylating): nadC (PTRA_a0416).
(4) Nicotinate D-ribonucleotide <=> Deamino-NAD+. ATP + Nicotinate D-ribonucleotide <=> Diphosphate + Deamino-NAD+ (R03005, EC 2.7.7.18). Catalysed by nicotinate-nucleotide adenylyltransferase: nadD (PTRA_a1182).
(5) Deamino-NAD+ => NAD+. ATP + Deamino-NAD+ + Ammonia <=> AMP + Diphosphate + NAD+ (R00189, EC 6.3.1.5). Catalysed by NAD+ synthase: nadE (PTRA_a0088).

[Further reactions]
* Succinate semialdehyde => Succinate. Succinate semialdehyde + NAD+ + H2O <=> Succinate + NADH + H+ (R00713, EC 1.2.1.16). Catalysed by succinate-semialdehyde dehydrogenase / glutarate-semialdehyde dehydrogenase: gabD (PTRA_a1977), gabD (PTRA_a2879), gabD (PTRA_a3199).
* Succinate semialdehyde => Succinate. Succinate semialdehyde + NADP+ + H2O <=> Succinate + NADPH + H+ (R00714, EC 1.2.1.16, 1.2.1.79). Catalysed by succinate-semialdehyde dehydrogenase / glutarate-semialdehyde dehydrogenase: gabD.
* Nicotinate D-ribonucleotide => Nicotinate D-ribonucleoside. Nicotinate D-ribonucleotide + H2O <=> Nicotinate D-ribonucleoside + Orthophosphate (R03346, EC 3.1.3.5). Catalysed by 5'/3'-nucleotidase: surE (PTRA_a0772); 5'-nucleotidase / UDP-sugar diphosphatase: PTRA_a2622, ushA (PTRA_b0511).
* Nicotinate D-ribonucleoside <=> Nicotinate. Nicotinate D-ribonucleoside + Orthophosphate <=> Nicotinate + alpha-D-Ribose 1-phosphate + H+ (R02295, EC 2.4.2.1). Catalysed by purine-nucleoside phosphorylase: deoD (PTRA_b0086).
* Deamino-NAD+ => Nicotinate D-ribonucleotide. Deamino-NAD+ + H2O <=> AMP + Nicotinate D-ribonucleotide (R03004, EC 3.6.1.22, 3.6.1.9). Catalysed by NAD+ diphosphatase: nudC (PTRA_a2361); nucleoside triphosphate diphosphatase: mazG (PTRA_a0839).
* NAD+ => Nicotinamide D-ribonucleotide. NAD+ + H2O <=> AMP + Nicotinamide D-ribonucleotide (R00103, EC 3.6.1.22, 3.6.1.9). Catalysed by NAD+ diphosphatase: nudC; nucleoside triphosphate diphosphatase: mazG.
* Nicotinamide D-ribonucleotide <=> NAD+. ATP + Nicotinamide D-ribonucleotide <=> Diphosphate + NAD+ (R00137, EC 2.7.7.18). Catalysed by nicotinate-nucleotide adenylyltransferase: nadD.
* NAD+ => NADP+. ATP + NAD+ <=> ADP + NADP+ (R00104, EC 2.7.1.23). Catalysed by NAD+ kinase: ppnK (PTRA_a1498).
* NAD+ <=> NADP+. NADPH + NAD+ <=> NADP+ + NADH (R00112, EC 1.6.1.1). Catalysed by NAD(P) transhydrogenase: sthA (PTRA_a3455).
* NAD+ => Nicotinamide. NAD+ + Histone N6-acetyl-L-lysine + H2O <=> Nicotinamide + Histone-L-lysine + O-Acetyl-ADP-ribose + H+ (R10633, EC 2.3.1.286). Catalysed by NAD-dependent protein deacetylase/lipoamidase: npdA (PTRA_b0237).
* NAD+ => Nicotinamide. NAD+ + Protein N6-acetyl-L-lysine + H2O <=> Nicotinamide + Protein lysine + O-Acetyl-ADP-ribose + H+ (R10634, EC 2.3.1.286). Catalysed by NAD-dependent protein deacetylase/lipoamidase: npdA.
* Nicotinamide D-ribonucleotide => Nicotinate D-ribonucleotide. Nicotinamide D-ribonucleotide + H2O <=> Nicotinate D-ribonucleotide + Ammonia (R02322, EC 3.5.1.42). Catalysed by nicotinamide-nucleotide amidase: pncC (PTRA_a0778).
* Nicotinamide D-ribonucleotide => Nicotinamide-beta-riboside. Nicotinamide D-ribonucleotide + H2O <=> Nicotinamide-beta-riboside + Orthophosphate (R02323, EC 3.1.3.5). Catalysed by 5'/3'-nucleotidase: surE; 5'-nucleotidase / UDP-sugar diphosphatase: PTRA_a2622, ushA.
* Nicotinamide-beta-riboside <=> Nicotinamide. Nicotinamide-beta-riboside + Orthophosphate <=> Nicotinamide + alpha-D-Ribose 1-phosphate (R02294, EC 2.4.2.1). Catalysed by purine-nucleoside phosphorylase: deoD.

[Compounds on the reference map, across all species]
NAD+; NADP+; Pyruvate; Succinate; L-Aspartate; Glycerone phosphate; Fumarate; Nicotinamide; Propanoate; Succinate semialdehyde; Nicotinate; 4-Aminobutanoate; Nicotinamide D-ribonucleotide; Nicotine; Deamino-NAD+; 2,3-Dimethylmaleate; 6-Hydroxynicotinate; (S)-6-Hydroxynicotine; 2,5-Dihydroxypyridine; Nicotinate D-ribonucleotide; 6-Hydroxypseudooxynicotine; Maleic acid; Maleamate; Methylitaconate; 1-Methylnicotinamide; 2-Methyleneglutarate; (R)-6-Hydroxynicotine; 2,6-Dihydroxypyridine; Nicotinamide-beta-riboside; 2,3,6-Trihydroxypyridine; (2R,3S)-2,3-Dimethylmalate; Quinolinate; 6-Oxo-1,4,5,6-tetrahydronicotinate; Nicotinurate; Iminoaspartate; Nicotinate D-ribonucleoside; N1-Methyl-2-pyridone-5-carboxamide; N1-Methyl-4-pyridone-5-carboxamide; 1-Methylpyrrolinium; 2,6-Dihydroxynicotinate; 2,6-Dihydroxypseudooxynicotine; 4-Methylaminobutyrate; 2,6-Dihydroxy-N-methylmyosmine; Blue pigment; 2-Formylglutarate; (R)-Nicotine; (S)-2-(Hydroxymethyl)glutarate; N-Formylmaleamic acid; 4-Oxo-1-(3-pyridyl)-1-butanone; 3-Succinoylpyridine; 6-Hydroxy-3-succinoylpyridine; Pseudooxynicotine; 3,3'-Bipyridine-2,2',5,5',6,6'-hexol; 5-(N-Methyl-4,5-dihydro-1H-pyrrol-2-yl)pyridin-2-ol; N-Methylmyosmine

The pathway described above: Nicotinate and nicotinamide metabolism - Pseudoalteromonas translucida KMM 520
KEGG pathway ptn00760
Class: Metabolism > Metabolism of cofactors and vitamins

[Modules complete in this genome]
* NAD biosynthesis, aspartate => quinolinate => NAD (M00115)

[Related pathways]
* Citrate cycle (TCA cycle); Alanine, aspartate and glutamate metabolism; Tryptophan metabolism; Pyruvate metabolism; C5-Branched dibasic acid metabolism
